Organism: Pseudosulfitobacter pseudonitzschiae. Proteins placed by automatic annotation (unreviewed entries).

Sub-pathway: chorismate from D-erythrose 4-phosphate and phosphoenolpyruvate
Step 2 of 7: 3-dehydroquinate synthase (EC 4.2.3.4). Genes: aroB (SULPSESMR1_01721, A0A221K0J8)
  7-phospho-2-dehydro-3-deoxy-D-arabino-heptonate = 3-dehydroquinate + phosphate [RHEA:21968]
Step 3 of 7: 3-dehydroquinate dehydratase (EC 4.2.1.10). Genes: aroQ (SUH3_00955, A0A073J6N8), yqhS (SULPSESMR1_01503, A0A221JZY4)
  3-dehydroquinate = 3-dehydroshikimate + H2O [RHEA:21096]
Step 4 of 7: shikimate dehydrogenase (NADP(+)) (EC 1.1.1.25). Genes: aroE (SUH3_09855, A0A073J3A9), aroE (SULPSESMR1_03190, A0A221K545)
  shikimate + NADP(+) = 3-dehydroshikimate + NADPH + H(+) [RHEA:17737]
Step 5 of 7: shikimate kinase (EC 2.7.1.71). Genes: aroK (SUH3_05215, A0A073IYJ8), aroK (SUH3_23360, A0A073IZD4), aroK (SULPSESMR1_01722, A0A221K0U6), aroK (SULPSESMR1_02741, A0A221K3J2)
  shikimate + ATP = 3-phosphoshikimate + ADP + H(+) [RHEA:13121]
Step 6 of 7: 3-phosphoshikimate 1-carboxyvinyltransferase (EC 2.5.1.19). Genes: aroA (SUH3_14260, A0A073J3K4), aroA (SULPSESMR1_02289, A0A221K292)
  3-phosphoshikimate + phosphoenolpyruvate = 5-O-(1-carboxyvinyl)-3-phosphoshikimate + phosphate [RHEA:21256]
Step 7 of 7: chorismate synthase (EC 4.2.3.5). Genes: aroC (SUH3_08890, A0A073J5A1), aroC (SULPSESMR1_03020, A0A221K466)
  5-O-(1-carboxyvinyl)-3-phosphoshikimate = chorismate + phosphate [RHEA:21020]

Pathway: chorismate biosynthesis (metabolic intermediate biosynthesis) in Pseudosulfitobacter pseudonitzschiae.
